Organism: Phaeodactylibacter luteus. Proteins placed by automatic annotation (unreviewed entries).

Member: alpha,alpha-trehalose-phosphate synthase (UDP-forming) (EC 2.4.1.15). Genes: FRY97_02530 (A0A5C6S3G8)
  D-glucose 6-phosphate + UDP-alpha-D-glucose = alpha,alpha-trehalose 6-phosphate + UDP + H(+) [RHEA:18889]

Pathway: trehalose biosynthesis (glycan biosynthesis) in Phaeodactylibacter luteus.
